# Cellular respiration > glycolysis > methylglyoxal degradation

Organism: Vaccinium macrocarpon
Source: MapMan bin assignment (PLAZA 5.0)

Cellular respiration > glycolysis > methylglyoxal degradation > lactoyl-glutathione lyase (GLX1) (9):
vmacro19269, vmacro15791, vmacro11064, vmacro22910, vmacro15788, vmacro03268, vmacro06239, vmacro22535, vmacro22905

Cellular respiration > glycolysis > methylglyoxal degradation > hydroxy-acyl-glutathione hydrolase (GLX2) (1):
vmacro09949

Cellular respiration > glycolysis > methylglyoxal degradation > glutathione-independent glyoxalase (GLY-III) (1):
vmacro20450

Identifier: 2.1.2
Parent bin: Cellular respiration > glycolysis
Child terms with annotated genes: Cellular respiration > glycolysis > methylglyoxal degradation > lactoyl-glutathione lyase (GLX1) (9); Cellular respiration > glycolysis > methylglyoxal degradation > hydroxy-acyl-glutathione hydrolase (GLX2) (1); Cellular respiration > glycolysis > methylglyoxal degradation > glutathione-independent glyoxalase (GLY-III) (1)
